Lipoprotein biosynthesis (signal peptide cleavage) in Nocardia terpenica

Class: Protein modification. Proteins placed by automatic annotation (unreviewed entries).

Other members. Genes: lspA (AWN90_34780, A0A164MWN2)
